A KEGG organism pathway
Organism: Mesorhizobium huakuii (Prokaryotes > Bacteria > Alphaproteobacteria > Mesorhizobium)
Projected from a reference pathway through KEGG orthologs, so not all of it need apply to this organism.

[Reactions]
5-Oxopentanoate <=> Glutarate. 5-Oxopentanoate + NAD+ + H2O <=> Glutarate + NADH + H+ (R02401, EC 1.2.1.20). Catalysed by succinate-semialdehyde dehydrogenase / glutarate-semialdehyde dehydrogenase: MCHK_0116, MCHK_0265, MCHK_0335, MCHK_2818.
Glutarate => Glutaryl-CoA. Glutarate + Succinyl-CoA <=> Glutaryl-CoA + Succinate (R13035, EC 2.8.3.-). Catalysed by glutaryl-CoA transferase: MCHK_3227.
Glutaryl-CoA => Crotonoyl-CoA. Glutaryl-CoA + Electron-transferring flavoprotein <=> Crotonoyl-CoA + Reduced electron-transferring flavoprotein + CO2 (R02488, EC 1.3.8.6). Catalysed by glutaryl-CoA dehydrogenase: MCHK_4415.
Crotonoyl-CoA => (S)-3-Hydroxybutanoyl-CoA. (S)-3-Hydroxybutanoyl-CoA <=> Crotonoyl-CoA + H2O (R03026, EC 4.2.1.17). Catalysed by enoyl-CoA hydratase: MCHK_0004; 3-hydroxyacyl-CoA dehydrogenase / enoyl-CoA hydratase / 3-hydroxybutyryl-CoA epimerase: MCHK_0041.
(S)-3-Hydroxybutanoyl-CoA <=> Acetoacetyl-CoA. (S)-3-Hydroxybutanoyl-CoA + NAD+ <=> Acetoacetyl-CoA + NADH + H+ (R01975, EC 1.1.1.35). Catalysed by 3-hydroxyacyl-CoA dehydrogenase / enoyl-CoA hydratase / 3-hydroxybutyryl-CoA epimerase: MCHK_0041.
Acetoacetyl-CoA => Acetyl-CoA. 2 Acetyl-CoA <=> CoA + Acetoacetyl-CoA (R00238, EC 2.3.1.9). Catalysed by acetyl-CoA C-acetyltransferase: MCHK_0040, MCHK_0527, MCHK_1082, MCHK_5189.
L-Lysine <=> D-Lysine (R00460, EC 5.1.1.10). Catalysed by amino-acid racemase: MCHK_5337.
L-2-Aminoadipate 6-semialdehyde <=> L-2-Aminoadipate (R13037). Catalysed by L-aminoadipate-semialdehyde dehydrogenase: MCHK_4407.
[Dihydrolipoyllysine-residue succinyltransferase] S-glutaryldihydrolipoyllysine => Glutaryl-CoA. Glutaryl-CoA + Enzyme N6-(dihydrolipoyl)lysine <=> CoA + [Dihydrolipoyllysine-residue succinyltransferase] S-glutaryldihydrolipoyllysine (R02571, EC 2.3.1.61). Catalysed by 2-oxoglutarate dehydrogenase E2 component (dihydrolipoamide succinyltransferase): odhB (MCHK_5512).
Enzyme N6-(dihydrolipoyl)lysine => Enzyme N6-(lipoyl)lysine. Enzyme N6-(dihydrolipoyl)lysine + NAD+ <=> Enzyme N6-(lipoyl)lysine + NADH + H+ (R07618, EC 1.8.1.4). Catalysed by dihydrolipoyl dehydrogenase: lpdA (MCHK_2169), MCHK_5509, lpdA (MCHK_5640).
5-Aminopentanal => 5-Aminopentanoate. 5-Aminopentanal + NAD+ + H2O <=> 5-Aminopentanoate + NADH + H+ (R12215, EC 1.2.1.19). Catalysed by aminobutyraldehyde dehydrogenase: MCHK_6417.
L-Lysine <=> (3S)-3,6-Diaminohexanoate (R00461, EC 5.4.3.2). Catalysed by lysine 2,3-aminomutase: MCHK_3523.
D-Lysine <=> 6-Amino-2-oxohexanoate. D-Lysine + 2-Oxo acid <=> 6-Amino-2-oxohexanoate + D-Amino acid (R02851, EC 2.6.1.21). Catalysed by D-alanine transaminase: MCHK_2179.
4-Trimethylammoniobutanal => 4-Trimethylammoniobutanoate. 4-Trimethylammoniobutanal + NAD+ + H2O <=> 4-Trimethylammoniobutanoate + NADH + H+ (R03283, EC 1.2.1.3). Catalysed by aldehyde dehydrogenase (NAD+): MCHK_0267, MCHK_3713, MCHK_3823, MCHK_5849.

This pathway is Lysine degradation - Mesorhizobium huakuii.
KEGG pathway mhua00310
Class: Metabolism > Amino acid metabolism
